L-methionine biosynthesis via de novo pathway in Bordetella genomosp. 4

Class: Amino-acid biosynthesis. Proteins placed by automatic annotation (unreviewed entries).

Sub-pathway: L-homoserine from L-aspartate
Step 1 of 3: aspartate kinase (EC 2.7.2.4). Genes: CAL20_06710 (A0A261UBK7)
  L-aspartate + ATP = 4-phospho-L-aspartate + ADP [RHEA:23776]
Step 2 of 3: aspartate-semialdehyde dehydrogenase (EC 1.2.1.11). Genes: asd (CAL20_15695, A0A261U4F7)
  L-aspartate 4-semialdehyde + phosphate + NADP(+) = 4-phospho-L-aspartate + NADPH + H(+) [RHEA:24284]

Sub-pathway: L-methionine from L-homocysteine (MetE route)
Step 1 of 1: 5-methyltetrahydropteroyltriglutamate--homocysteine S-methyltransferase (EC 2.1.1.14). Genes: metE (CAL20_09530, A0A261U8M4)
  5-methyltetrahydropteroyltri-L-glutamate + L-homocysteine = tetrahydropteroyltri-L-glutamate + L-methionine [RHEA:21196]

Sub-pathway: L-methionine from L-homocysteine (MetH route)
Step 1 of 1: methionine synthase (EC 2.1.1.13). Genes: CAL20_03500 (A0A261UUZ8)
  (6S)-5-methyl-5,6,7,8-tetrahydrofolate + L-homocysteine = (6S)-5,6,7,8-tetrahydrofolate + L-methionine [RHEA:11172]

Sub-pathway: O-succinyl-L-homoserine from L-homoserine
Step 1 of 1: homoserine O-succinyltransferase (EC 2.3.1.46). Genes: metXS (CAL20_24165, A0A261TMM7)
  L-homoserine + succinyl-CoA = O-succinyl-L-homoserine + CoA [RHEA:22008]

Not placed at a step:
Other members. Genes: CAL20_14440 (A0A261U655)
